# Starch and sucrose metabolism - Marinomonas primoryensis
KEGG pathway mpri00500
Organism: Marinomonas primoryensis (Prokaryotes > Bacteria > other Gammaproteobacteria > Marinomonas)
Derived from the reference map by orthology, which does not show that the pathway is active here.
Class: Metabolism > Carbohydrate metabolism

Glycogen biosynthesis, glucose-1P => glycogen/starch (module M00854, complete in this genome)
1. D-Glucose 1-phosphate => UDP-glucose. UTP + D-Glucose 1-phosphate <=> Diphosphate + UDP-glucose (R00289, EC 2.7.7.9). Catalysed by UTP--glucose-1-phosphate uridylyltransferase: MP3633_0792.
2. UDP-glucose => Amylose. Reaction R00292. No gene is listed for this step.
3. From the substrate of step 1: D-Glucose 1-phosphate => ADP-glucose. ATP + D-Glucose 1-phosphate <=> Diphosphate + ADP-glucose (R00948, EC 2.7.7.27). Catalysed by glucose-1-phosphate adenylyltransferase: MP3633_2804.
4. ADP-glucose => Amylose. ADP-glucose + Amylose <=> ADP + Amylose (R02421, EC 2.4.1.21). Catalysed by starch synthase: MP3633_2805.
5. Amylose <=> Starch (R02110, EC 2.4.1.18). Catalysed by 1,4-alpha-glucan branching enzyme: MP3633_2577.

Further reactions
- Starch => Maltodextrin. Starch + n H2O <=> (n+1) Maltodextrin (R11261, EC 3.2.1.68). Catalysed by isoamylase: glgX (MP3633_2578).
- D-Glucose 1-phosphate <=> D-Glucose 6-phosphate (R08639, EC 5.4.2.2). Catalysed by phosphoglucomutase: MP3633_1938.
- D-Glucose => D-Glucose 6-phosphate. ATP + D-Glucose <=> ADP + D-Glucose 6-phosphate (R00299, EC 2.7.1.2). Catalysed by glucokinase: glk (MP3633_0718).
- D-Glucose 6-phosphate <=> D-Fructose 6-phosphate (R00771, EC 5.3.1.9). Catalysed by glucose-6-phosphate isomerase: pgi (MP3633_0377).
- Cellobiose => D-Glucose. Cellobiose + H2O <=> 2 D-Glucose (R00306, EC 3.2.1.21). Catalysed by beta-glucosidase: MP3633_3649.
- Cellodextrin => Cellobiose + D-Glucose. Cellodextrin + (n-2) H2O <=> (n-2) D-Glucose + Cellobiose (R02887, EC 3.2.1.21). Catalysed by beta-glucosidase: MP3633_3649.
- Maltose => D-Glucose. Maltose + H2O <=> 2 D-Glucose (R00028, EC 3.2.1.20). Catalysed by alpha-glucosidase: MP3633_1425, MP3633_1865, MP3633_3691.
- Sucrose => D-Glucose + D-Fructose. Sucrose + H2O <=> D-Fructose + D-Glucose (R00801, EC 3.2.1.20). Catalysed by alpha-glucosidase: MP3633_1425, MP3633_1865, MP3633_3691.
- D-Fructose => D-Fructose 6-phosphate. ATP + D-Fructose <=> ADP + D-Fructose 6-phosphate (R00760, EC 2.7.1.4). Catalysed by fructokinase: MP3633_3696.
- Sucrose <=> D-Fructose + D-Glucose 1-phosphate. Sucrose + Orthophosphate <=> D-Fructose + D-Glucose 1-phosphate (R00803, EC 2.4.1.7). Catalysed by sucrose phosphorylase: MP3633_2308.
- Sucrose => D-Fructose + Amylose. Sucrose + Amylose <=> D-Fructose + Amylose (R01823, EC 2.4.1.4). Catalysed by amylosucrase: MP3633_0223.
- beta-D-Glucoside => D-Glucose. beta-D-Glucoside + H2O <=> D-Glucose + ROH (R03527, EC 3.2.1.21). Catalysed by beta-glucosidase: MP3633_3649.

Modules complete in this genome
- Glycogen biosynthesis, glucose-1P => glycogen/starch (M00854)
